Lipoprotein biosynthesis (N-acyl transfer) in Sphingomonas melonis TY

Class: Protein modification. Proteins placed by automatic annotation (unreviewed entries).

Member: apolipoprotein N-acyltransferase (EC 2.3.1.269). Genes: lnt (AVM11_16670, A0A175Y3K4)
  N-terminal S-1,2-diacyl-sn-glyceryl-L-cysteinyl-[lipoprotein] + a glycerophospholipid = N-acyl-S-1,2-diacyl-sn-glyceryl-L-cysteinyl-[lipoprotein] + a 2-acyl-sn-glycero-3-phospholipid + H(+) [RHEA:48228]
